A KEGG organism pathway
Organism: Chroicocephalus ridibundus (black-headed gull) (Eukaryotes > Animals > Birds > other Neoaves)
Genes are placed on KEGG's reference pathway by orthology. The organism may not use every step.
Only part of this genome's gene assignments is listed here.

Reaction sequence 1 (genes listed for only part of it)
1) UDP-N-acetyl-alpha-D-glucosamine => N-Acetyl-D-mannosamine. UDP-N-acetyl-alpha-D-glucosamine + H2O <=> N-Acetyl-D-mannosamine + UDP (R00414, EC 3.2.1.183). Catalysed by bifunctional UDP-N-acetylglucosamine 2-epimerase / N-acetylmannosamine kinase: GNE (134509001).
2) N-Acetyl-D-mannosamine => N-Acetyl-D-mannosamine 6-phosphate. ATP + N-Acetyl-D-mannosamine <=> ADP + N-Acetyl-D-mannosamine 6-phosphate (R02705, EC 2.7.1.60). Catalysed by bifunctional UDP-N-acetylglucosamine 2-epimerase / N-acetylmannosamine kinase: GNE.
3) N-Acetyl-D-mannosamine 6-phosphate <=> N-Acetylneuraminate 9-phosphate. N-Acetylneuraminate 9-phosphate + Orthophosphate <=> N-Acetyl-D-mannosamine 6-phosphate + Phosphoenolpyruvate + H2O (R04435, EC 2.5.1.56, 2.5.1.57). Catalysed by sialic acid synthase: NANS (134508272).
4) N-Acetylneuraminate 9-phosphate => N-Acetylneuraminate. N-Acetylneuraminate 9-phosphate + H2O <=> N-Acetylneuraminate + Orthophosphate (R01805, EC 3.1.3.29). Catalysed by N-acylneuraminate-9-phosphatase: NANP (134512925).
5) N-Acetylneuraminate <=> CMP-N-acetylneuraminate. CTP + N-Acetylneuraminate <=> Diphosphate + CMP-N-acetylneuraminate (R01117, EC 2.7.7.43). Catalysed by N-acylneuraminate/3-deoxy-D-glycero-D-galacto-nononate cytidylyltransferase: CMAS (134526169).
6) CMP-N-acetylneuraminate => CMP-N-glycoloylneuraminate. Reaction R01115.

Reaction sequence 2
1) GDP-mannose => GDP-4-dehydro-6-deoxy-D-mannose. GDP-mannose <=> GDP-4-dehydro-6-deoxy-D-mannose + H2O (R00888, EC 4.2.1.47). Catalysed by GDPmannose 4,6-dehydratase: GMDS (134511678).
2) GDP-4-dehydro-6-deoxy-D-mannose => GDP-L-fucose. GDP-L-fucose + NADP+ <=> GDP-4-dehydro-6-deoxy-D-mannose + NADPH + H+ (R05692, EC 1.1.1.271). Catalysed by GDP-L-fucose synthase: GFUS (134512301).

Further reactions
  UDP-glucose => UDP-glucuronate. UDP-glucose + H2O + 2 NAD+ <=> UDP-glucuronate + 2 NADH + 2 H+ (R00286, EC 1.1.1.22). Catalysed by UDPglucose 6-dehydrogenase: UGDH (134516156).
  dTDP-glucose => dTDP-4-oxo-6-deoxy-D-glucose. dTDP-glucose <=> dTDP-4-oxo-6-deoxy-D-glucose + H2O (R06513, EC 4.2.1.46). Catalysed by dTDP-glucose 4,6-dehydratase: TGDS (134516304).
  D-Mannose 6-phosphate => 3-Deoxy-D-glycero-D-galacto-non-2-ulopyranosonate 9-phosphate. Phosphoenolpyruvate + D-Mannose 6-phosphate + H2O <=> 3-Deoxy-D-glycero-D-galacto-non-2-ulopyranosonate 9-phosphate + Orthophosphate (R11439, EC 2.5.1.132). Catalysed by sialic acid synthase: NANS.
  3-Deoxy-D-glycero-D-galacto-non-2-ulopyranosonate => CMP-3-deoxy-D-glycero-D-galacto-non-2-ulopyranosonate. CTP + 3-Deoxy-D-glycero-D-galacto-non-2-ulopyranosonate <=> Diphosphate + CMP-3-deoxy-D-glycero-D-galacto-non-2-ulopyranosonate (R11441, EC 2.7.7.92). Catalysed by N-acylneuraminate/3-deoxy-D-glycero-D-galacto-nononate cytidylyltransferase: CMAS.
  D-Mannose 1-phosphate <=> GDP-mannose. GTP + D-Mannose 1-phosphate <=> Diphosphate + GDP-mannose (R00885, EC 2.7.7.13). Catalysed by mannose-1-phosphate guanylyltransferase: GMPPA (134518883), GMPPB (134521723).
  N-Glycoloyl-neuraminate <=> CMP-N-glycoloylneuraminate. CTP + N-Glycoloyl-neuraminate <=> Diphosphate + CMP-N-glycoloylneuraminate (R04215, EC 2.7.7.43). Catalysed by N-acylneuraminate/3-deoxy-D-glycero-D-galacto-nononate cytidylyltransferase: CMAS.
  N-Acetylneuraminate => N-Acetyl-D-mannosamine. N-Acetylneuraminate <=> N-Acetyl-D-mannosamine + Pyruvate (R01811, EC 4.1.3.3). Catalysed by N-acetylneuraminate lyase: NPL (134519157).
  D-Glucose 1-phosphate <=> UDP-glucose. UTP + D-Glucose 1-phosphate <=> Diphosphate + UDP-glucose (R00289, EC 2.7.7.9). Catalysed by UTP--glucose-1-phosphate uridylyltransferase: UGP2 (134512717).
  N-Acetyl-alpha-D-glucosamine 1-phosphate => UDP-N-acetyl-alpha-D-glucosamine. UTP + N-Acetyl-alpha-D-glucosamine 1-phosphate <=> Diphosphate + UDP-N-acetyl-alpha-D-glucosamine (R00416, EC 2.7.7.23). Catalysed by UDP-N-acetylglucosamine/UDP-N-acetylgalactosamine diphosphorylase: UAP1 (134519831), UAP1L1 (134523593).

This pathway is O-Antigen nucleotide sugar biosynthesis - Chroicocephalus ridibundus (black-headed gull).
KEGG pathway crid00541
Class: Metabolism > Glycan biosynthesis and metabolism

Modules complete in this genome
  CMP-Neu5Ac/Neu5Gc biosynthesis, animals, UDP-GlcNAc => CMP-Neu5Ac => CMP-Neu5Gc (M00955)
  GDP-L-Fuc biosynthesis, GDP-Man => GDP-L-Fuc (M01016)
